Aminobenzoate degradation - Pedobacter roseus
KEGG pathway proe00627
Organism: Pedobacter roseus (Prokaryotes > Bacteria > Bacteroidota > Pedobacter)
Projected from a reference pathway through KEGG orthologs, so not all of it need apply to this organism.
Class: Metabolism > Xenobiotics biodegradation and metabolism

[Reactions]
- Benzoyl phosphate => Benzoate. Benzoyl phosphate + H2O <=> Benzoate + Orthophosphate (R01421, EC 3.6.1.7). Catalysed by acylphosphatase: H9L23_20265.
- Phenol => 4-Hydroxybenzoate. 4-Hydroxybenzoate <=> Phenol + CO2 (R01238, EC 4.1.1.61). Catalysed by flavin prenyltransferase: H9L23_07215.
